Ligand-independent caspase activation via DCC

Organism: Drosophila melanogaster
Source: Reactome R-DME-418889; GO: extrinsic apoptotic signaling pathway in absence of ligand (GO:0097192)

Inferred computationally, by protein orthology, from the curated human pathway; names of forms and residue numbers follow that pathway's proteins.

PMID: 12598906, 12011067, 15310786, 10348349

Parent pathway: Caspase activation via extrinsic apoptotic signalling pathway

Steps:

1. Caspase cleavage of DCC
fra(26-1447) [plasma membrane] -> fra(26-1290) [plasma membrane] + fra(1291-1447) [cytosol]
Catalysed by: Caspase-3 [cytosol], aspartic-type endopeptidase activity (EC 3.4.23.-)
Where:
  Caspase-3 = complex of 2 CASP3(29-175):CASP3(176-277)
  CASP3(29-175):CASP3(176-277) = complex of Homologues of CASP3(176-277), Homologues of CASP3(29-175)
  Homologues of CASP3(176-277) = any of Drice(176-277), Dcp-1, Damm(176-277), Strica(176-277), Decay(176-277)
  Homologues of CASP3(29-175) = any of Drice(29-175), Dcp-1, Damm(29-175), Strica(29-175), Decay(29-175)
PMID: 9796814, 11248093, 16158190, 15310786

Participating genes (6): Damm, Dcp-1, Decay, Drice, Strica, fra